Starch and sucrose metabolism - Burkholderia dolosa
KEGG pathway bdl00500
Organism: Burkholderia dolosa (Prokaryotes > Bacteria > Betaproteobacteria > Burkholderia)
Projected from a reference pathway through KEGG orthologs, so not all of it need apply to this organism.
Class: Metabolism > Carbohydrate metabolism

Trehalose biosynthesis, D-glucose-1P => trehalose (module M00565, partly present)
Step 1: D-Glucose 1-phosphate => ADP-glucose. Reaction R00948. No gene is listed for this step.
Step 2: ADP-glucose => Amylose. Reaction R02421. No gene is listed for this step.
Step 3: Amylose <=> Starch (R02110, EC 2.4.1.18). Catalysed by 1,4-alpha-glucan branching enzyme: glgB (AK34_5084).
Step 4: Starch => Maltodextrin. Starch + n H2O <=> (n+1) Maltodextrin (R11261, EC 3.2.1.68). Catalysed by isoamylase: glgX (AK34_5085).
Step 5: Maltodextrin <=> 1-alpha-D-[(1->4)-alpha-D-Glucosyl](n-1)-alpha-D-glucopyranoside (R01824, EC 5.4.99.15). Catalysed by (1->4)-alpha-D-glucan 1-alpha-D-glucosylmutase: treY (AK34_5088).
Step 6: 1-alpha-D-[(1->4)-alpha-D-Glucosyl](n-1)-alpha-D-glucopyranoside => alpha,alpha-Trehalose. 1-alpha-D-[(1->4)-alpha-D-Glucosyl](n-1)-alpha-D-glucopyranoside + H2O <=> alpha,alpha-Trehalose + Maltodextrin (R11256, EC 3.2.1.141). Catalysed by maltooligosyltrehalose trehalohydrolase: treZ (AK34_5086).

Further reactions
* D-Glucose 1-phosphate => UDP-glucose. UTP + D-Glucose 1-phosphate <=> Diphosphate + UDP-glucose (R00289, EC 2.7.7.9). Catalysed by UTP--glucose-1-phosphate uridylyltransferase: galU (AK34_1732), galU (AK34_4453).
* Starch => D-Glucose 1-phosphate. Starch + Orthophosphate <=> Amylose + D-Glucose 1-phosphate (R02111, EC 2.4.1.1). Catalysed by 4-alpha-glucanotransferase: malQ (AK34_5087).
* D-Glucose 1-phosphate <=> D-Glucose 6-phosphate (R08639, EC 5.4.2.2). Catalysed by phosphomannomutase / phosphoglucomutase: AK34_2275.
* D-Glucose => D-Glucose 6-phosphate. ATP + D-Glucose <=> ADP + D-Glucose 6-phosphate (R00299, EC 2.7.1.2). Catalysed by glucokinase: glk (AK34_2216).
* alpha,alpha-Trehalose => D-Glucose. alpha,alpha-Trehalose + H2O <=> 2 D-Glucose (R00010, EC 3.2.1.28). Catalysed by alpha,alpha-trehalase: AK34_3634.
* D-Glucose 6-phosphate <=> D-Fructose 6-phosphate (R00771, EC 5.3.1.9). Catalysed by glucose-6-phosphate isomerase: AK34_1207.
* UDP-glucose + D-Glucose 6-phosphate => alpha,alpha'-Trehalose 6-phosphate. UDP-glucose + alpha-D-Glucose 6-phosphate <=> UDP + alpha,alpha'-Trehalose 6-phosphate (R02737, EC 2.4.1.15). Catalysed by trehalose 6-phosphate synthase: otsA (AK34_1996), otsA (AK34_3937), otsA (AK34_688).
* alpha,alpha'-Trehalose 6-phosphate => alpha,alpha-Trehalose. alpha,alpha'-Trehalose 6-phosphate + H2O <=> alpha,alpha-Trehalose + Orthophosphate (R02778, EC 3.1.3.12). Catalysed by trehalose 6-phosphate phosphatase: otsB (AK34_1997).
* alpha-Maltose 1-phosphate => Amylose. alpha-Maltose 1-phosphate + Amylose(n) <=> Orthophosphate + Amylose(n+2) (R09994, EC 2.4.99.16). Catalysed by starch synthase (maltosyl-transferring): AK34_5082.
* Cellobiose => D-Glucose. Cellobiose + H2O <=> 2 D-Glucose (R00306, EC 3.2.1.21). Catalysed by beta-glucosidase: AK34_4177.
* Cellodextrin => Cellobiose + D-Glucose. Cellodextrin + (n-2) H2O <=> (n-2) D-Glucose + Cellobiose (R02887, EC 3.2.1.21). Catalysed by beta-glucosidase: AK34_4177.
* Starch <=> Dextrin + Maltose (R02112, EC 3.2.1.1). Catalysed by maltose alpha-D-glucosyltransferase / alpha-amylase: treS (AK34_5083).
* Maltose => D-Glucose. Maltose + H2O <=> 2 D-Glucose (R00028, EC 3.2.1.20). Catalysed by alpha-glucosidase: AK34_4201.
* Maltose <=> alpha,alpha-Trehalose (R01557, EC 5.4.99.16). Catalysed by maltose alpha-D-glucosyltransferase / alpha-amylase: treS.
* Maltose => D-Glucose + Amylose. Amylose + n D-Glucose <=> n Maltose (R05196, EC 2.4.1.25). Catalysed by 4-alpha-glucanotransferase: malQ.
* Maltodextrin => Maltose. Maltodextrin + H2O <=> Maltose (R11262, EC 3.2.1.1). Catalysed by maltose alpha-D-glucosyltransferase / alpha-amylase: treS.
* Sucrose => D-Glucose + D-Fructose. Sucrose + H2O <=> D-Fructose + D-Glucose (R00801, EC 3.2.1.20). Catalysed by alpha-glucosidase: AK34_4201.
* D-Fructose => D-Fructose 6-phosphate. ATP + D-Fructose <=> ADP + D-Fructose 6-phosphate (R00760, EC 2.7.1.4). Catalysed by fructokinase: AK34_134, AK34_1630, AK34_492.
* UDP-glucose => Cellulose. UDP-glucose + Cellulose <=> UDP + Cellulose (R02889, EC 2.4.1.12). Catalysed by cellulose synthase (UDP-forming): bcsA (AK34_1792).
* beta-D-Glucoside => D-Glucose. beta-D-Glucoside + H2O <=> D-Glucose + ROH (R03527, EC 3.2.1.21). Catalysed by beta-glucosidase: AK34_4177.
